AGORA2 Brachybacterium paraconglomeratum LC44: Alanine and aspartate metabolism
Organism: Brachybacterium paraconglomeratum LC44
10 reactions and 13 genes.

reaction | equation | compartment | EC | gene rule | PMID
ALAD_L: L-alanine dehydrogenase | L-alanine + H2O + NAD+ → H+ + NADH + Ammonium + Pyruvate | cytosol | 1.4.1.1 | 1064537.3.1540.peg | -
ALAR: Alanine Racemase | L-alanine ⇌ D-alanine | cytosol | 5.1.1.1 | 1064537.3.1167.peg | -
ALAALA: D-alanine--D-alanine ligase (EC 6.3.2.4) | 2 D-alanine + ATP → ADP + D-Alanyl-D-alanine + H+ + phosphate | cytosol | 6.3.2.4 | - | -
NACASPAH: N-Acetyl-L-Aspartate Amidohydrolase | N-acetyl-L-aspartate(2-) + H2O → Acetate + L-aspartate | cytosol | 3.5.1.15 | g.23654.CDS.47 | -
ARGSS: Argininosuccinate Synthase | L-aspartate + ATP + L-citrulline → AMP + N(omega)-(L-Arginino)succinate + H+ + Diphosphate | cytosol | 6.3.4.5 | 1064537.3.1020_23.peg | -
ARGSL: Argininosuccinate Lyase | N(omega)-(L-Arginino)succinate ⇌ L-arginine + Fumarate | cytosol | 4.3.2.1 | 1064537.3.1019_26.peg or 1064537.3.457_25.peg | -
ASNS1: Asparagine Synthase (Glutamine-Hydrolysing) | L-aspartate + ATP + L-glutamine + H2O → AMP + L-asparagine + L-glutamate + H+ + Diphosphate | cytosol | 6.3.5.4 | 1064537.3.2313_11.peg | -
r0127: L-Asparagine Amidohydrolase / Cyanoamino Acid Metabolism / Nitrogen Metabolism Ec:3.5.1.1 Ec:3.5.1.38 | L-asparagine + H2O → L-aspartate + Ammonium | cytosol | 3.5.1.38 | 1064537.3.1677_15.peg | -
ASPT: L-aspartase | L-aspartate → Fumarate + Ammonium | cytosol | 4.3.1.1 | 1064537.3.peg.241 | -
ASPTA: Aspartate Transaminase | 2-Oxoglutarate + L-aspartate ⇌ L-glutamate + Oxaloacetate | cytosol | 2.6.1.1 | 1064537.3.1253.peg or 1064537.3.2201.peg or 1064537.3.52.peg or 1064537.3.971.peg | -